Xenorhabdus sp. TH1

Carbohydrate-active enzymes of this genome, by CAZy family (locus or protein name [GenBank protein]).
Taxonomy ID: 3130166
Lineage: cellular organisms; Bacteria; Pseudomonadati; Pseudomonadota; Gammaproteobacteria; Enterobacterales; Morganellaceae; Xenorhabdus; unclassified Xenorhabdus
Glycoside Hydrolases (GH) in 20 proteins; GlycosylTransferases (GT) in 36 proteins; Carbohydrate Esterases (CE) in 3 proteins; Auxiliary Activitys (AA) in 1 proteins; Carbohydrate-Binding Modules (CBM) in 5 proteins

GH1 (1): WDV74_13700 (AscB) [WXG09682.1]
GH3 (1): WDV74_06100 (NagZ) [WXG11265.1]
GH13 (1): WDV74_00445 (TreC) [WXG10270.1]
GH20 (1): WDV74_11410 [WXG11796.1]
GH23 (4): WDV74_13630 (SltY) [WXG09668.1]; WDV74_12255 (MltC) [WXG09430.1]; WDV74_04700 (MltF) [WXG11022.1]; WDV74_09720 [WXG08979.1]
GH23+CBM50+CBM50 (1): WDV74_12870 (MltD) [WXG09529.1]
GH24 (1): WDV74_05730 [WXG11203.1]
GH73 (2): WDV74_06740 (FlgJ) [WXG11374.1]; WDV74_14220 [WXG09775.1]
GH77 (1): WDV74_01315 (MalQ) [WXG10424.1]
GH102 (1): WDV74_02535 (MltA) [WXG10637.1]
GH103 (1): WDV74_08505 [WXG08755.1]
GH135 (1): WDV74_00090 (AtpI) [WXG10208.1]
GHnc (2): WDV74_17275 [WXG12037.1]; WDV74_06065 (MltG) [WXG11258.1]
GT1 (1): WDV74_04430 [WXG10975.1]
GT2 (6): WDV74_16170 [WXG10117.1]; WDV74_16180 [WXG10118.1]; WDV74_16315 [WXG10138.1]; WDV74_07320 [WXG11482.1]; WDV74_09650 (ArnC) [WXG08967.1]; WDV74_05620 (PgaC) [WXG11185.1]
GT4 (8): WDV74_16185 [WXG10119.1]; WDV74_16300 [WXG11839.1]; WDV74_16335 [WXG10142.1]; WDV74_16350 [WXG10145.1]; WDV74_16305 [WXG10136.1]; WDV74_16340 [WXG10143.1]; WDV74_07765 (fragment) [WXG11568.1]; WDV74_04340 [WXG10957.1]
GT9 (5): WDV74_16295 (RfaQ) [WXG10135.1]; WDV74_16275 (RfaC) [WXG10131.1]; WDV74_16270 (RfaF) [WXG10130.1]; WDV74_05045 [WXG11078.1]; WDV74_16285 [WXG10133.1]
GT19 (1): WDV74_02780 (LpxB) [WXG10681.1]
GT25 (1): WDV74_04335 (fragment) [WXG10956.1]
GT26 (1): WDV74_15435 (WecG) [WXG09990.1]
GT28 (1): WDV74_03780 (MurG) [WXG10858.1]
GT30 (1): WDV74_16310 (WaaA) [WXG10137.1]
GT35 (1): WDV74_01320 (MalP) [WXG10425.1]
GT51 (3): WDV74_00260 (MrcA) [WXG10237.1]; WDV74_03465 (MrcB) [WXG10799.1]; WDV74_01975 (MtgA) [WXG10543.1]
GT56 (1): WDV74_15445 [WXG09992.1]
GT83 (1): WDV74_09635 (ArnT) [WXG08964.1]
GT119 (2): WDV74_03775 (FtsW) [WXG10857.1]; WDV74_11560 (MrdB) [WXG09312.1]
GT120 (1): WDV74_15440 (WzyE) [WXG09991.1]
GT121 (1): WDV74_16330 (RfaL) [WXG10141.1]
GTnc (1): WDV74_16345 [WXG10144.1]
CE4+GH153 (1): WDV74_05625 (PgaB) [WXG11186.1]
CE9 (1): WDV74_11430 (NagA) [WXG09293.1]
CE11 (1): WDV74_03810 (LpxC) [WXG10864.1]
AA10 (1): WDV74_05740 [WXG11205.1]
CBM48+GH13 (1): WDV74_11300 (PulA) [WXG09269.1]
CBM50 (2): WDV74_03275 (NlpD) [WXG11717.1]; WDV74_08410 (MepM) [WXG08736.1]
CBM92 (1): WDV74_06390 [WXG11310.1]